RNA biosynthesis > transcriptional regulation > transcription factor (TCX/CPP)
Durio zibethinus, MapMan bin assignment (PLAZA 5.0)

Identifier: 15.5.9
Parent bin: RNA biosynthesis > transcriptional regulation

Genes assigned to this bin (12):
- Duzib212G0525
- Duzib151G0531
- Duzib150G0851
- Duzib168G0730
- Duzib150G0799
- Duzib128G0637
- Duzib177G0633
- Duzib187G1050
- Duzib187G1031
- Duzib168G0347
- Duzib192G0517
- Duzib168G2091
